A KEGG organism pathway
Organism: Filimonas lacunae (Prokaryotes > Bacteria > Bacteroidota > Filimonas)
Genes are placed on KEGG's reference pathway by orthology. The organism may not use every step.

Reactions
  5-Oxopentanoate <=> Glutarate. 5-Oxopentanoate + NAD+ + H2O <=> Glutarate + NADH + H+ (R02401, EC 1.2.1.20). Catalysed by succinate-semialdehyde dehydrogenase / glutarate-semialdehyde dehydrogenase: FLA_6075.
  Glutaryl-CoA => Crotonoyl-CoA. Glutaryl-CoA + Electron-transferring flavoprotein <=> Crotonoyl-CoA + Reduced electron-transferring flavoprotein + CO2 (R02488, EC 1.3.8.6). Catalysed by glutaryl-CoA dehydrogenase: FLA_3846, FLA_4431.
  Acetoacetyl-CoA => Acetyl-CoA. 2 Acetyl-CoA <=> CoA + Acetoacetyl-CoA (R00238, EC 2.3.1.9). Catalysed by acetyl-CoA C-acetyltransferase: FLA_1771.
  L-2-Aminoadipate 6-semialdehyde <=> L-2-Aminoadipate (R13037). Catalysed by L-aminoadipate-semialdehyde dehydrogenase: FLA_1216.
  [Dihydrolipoyllysine-residue succinyltransferase] S-glutaryldihydrolipoyllysine => Glutaryl-CoA. Glutaryl-CoA + Enzyme N6-(dihydrolipoyl)lysine <=> CoA + [Dihydrolipoyllysine-residue succinyltransferase] S-glutaryldihydrolipoyllysine (R02571, EC 2.3.1.61). Catalysed by 2-oxoglutarate dehydrogenase E2 component (dihydrolipoamide succinyltransferase): FLA_0573, FLA_0593.
  Enzyme N6-(dihydrolipoyl)lysine => Enzyme N6-(lipoyl)lysine. Enzyme N6-(dihydrolipoyl)lysine + NAD+ <=> Enzyme N6-(lipoyl)lysine + NADH + H+ (R07618, EC 1.8.1.4). Catalysed by dihydrolipoyl dehydrogenase: FLA_0615.
  4-Trimethylammoniobutanal => 4-Trimethylammoniobutanoate. 4-Trimethylammoniobutanal + NAD+ + H2O <=> 4-Trimethylammoniobutanoate + NADH + H+ (R03283, EC 1.2.1.3). Catalysed by aldehyde dehydrogenase (NAD+): FLA_0022, FLA_1412, FLA_5956.

Name of this pathway: Lysine degradation - Filimonas lacunae
KEGG pathway fln00310
Class: Metabolism > Amino acid metabolism
